Pathway: Mismatch repair - Ancylobacter sp. TS-1
KEGG pathway anc03430
Organism: Ancylobacter sp. TS-1 (Prokaryotes > Bacteria > Alphaproteobacteria > Ancylobacter)
Derived from the reference map by orthology, which does not show that the pathway is active here.
Class: Genetic Information Processing > Replication and repair

Genes
* mutS (GBB76_13865): DNA mismatch repair protein MutS [K03555]
* mutL (GBB76_16570): DNA mismatch repair endonuclease MutL [K03572]
* GBB76_06780: AAA family ATPase [K03657; EC 5.6.2.4]
* GBB76_09535: AAA family ATPase [K03657; EC 5.6.2.4]
* GBB76_13835: exodeoxyribonuclease VII large subunit [K03601; EC 3.1.11.6]
* GBB76_14885: exodeoxyribonuclease VII small subunit [K03602; EC 3.1.11.6]
* recJ (GBB76_02420): single-stranded-DNA-specific exonuclease RecJ [K07462; EC 3.1.-.-]
* ssb (GBB76_03830): single-stranded DNA-binding protein [K03111]
* dnaE (GBB76_04800): DNA polymerase III subunit alpha [K02337; EC 2.7.7.7]
* GBB76_18605: DNA polymerase III subunit beta [K02338; EC 2.7.7.7]
* GBB76_15080: DNA polymerase III subunit gamma/tau [K02343; EC 2.7.7.7]
* GBB76_12785: DNA polymerase III subunit delta [K02340; EC 2.7.7.7]
* GBB76_04475: DNA polymerase III subunit delta' [K02341; EC 2.7.7.7]
* dnaQ (GBB76_12860): DNA polymerase III subunit epsilon [K02342; EC 2.7.7.7]
* GBB76_02005: DNA polymerase III subunit chi [K02339; EC 2.7.7.7]
* ligA (GBB76_09565): NAD-dependent DNA ligase LigA [K01972; EC 6.5.1.2]
